One subsystem of EMBL GEMs Enteractinococcus helveticum UASWS1574, a genome-scale metabolic model of Enteractinococcus helveticum UASWS1574: 13 reactions and 14 genes.
The model file names no subsystems; reactions are grouped by the subsystem or pathway that their identifiers have in BiGG, VMH, KEGG or MetaCyc, so a group may be only a fragment of its pathway.

1. Aspartate kinase, EC 2.7.2.4
   L-Aspartate + ATP <-> 4-Phospho-L-aspartate + ADP  (cytosol)
   Genes: WP_043056667.1

2. Aspartate-semialdehyde dehydrogenase, EC 1.2.1.11
   L-Aspartate 4-semialdehyde + NADP+ + Phosphate <-> 4-Phospho-L-aspartate + H+ + NADPH  (cytosol)
   Genes: WP_043058956.1

3. L-allo-threonine dehydrogenase, EC 1.1.1.381
   L-Allo-threonine + NADP+ <-> L-2-Amino-3-oxobutanoate + H+ + NADPH  (cytosol)
   Genes: WP_043058408.1

4. Homoserine dehydrogenase (NADPH), EC 1.1.1.3
   L-Homoserine + NADP+ <-> L-Aspartate 4-semialdehyde + H+ + NADPH  (cytosol)
   Genes: WP_043057017.1

5. Dihydrodipicolinate synthase
   L-Aspartate 4-semialdehyde + Pyruvate -> 2,3-Dihydrodipicolinate + H+ + 2 H2O  (cytosol)
   Genes: WP_043057950.1 or WP_082911873.1

6. Dihydrodipicolinate reductase (NADPH), EC 1.3.1.26
   2,3-Dihydrodipicolinate + H+ + NADPH -> NADP+ + 2,3,4,5-Tetrahydrodipicolinate  (cytosol)
   Genes: WP_043055666.1

7. Tetrahydrodipicolinate succinylase, EC 2.3.1.117
   H2O + Succinyl-CoA + 2,3,4,5-Tetrahydrodipicolinate -> CoA + N-Succinyl-2-L-amino-6-oxoheptanedioate  (cytosol)

8. Succinyldiaminopimelate transaminase, EC 2.6.1.17
   2-Oxoglutarate + N-Succinyl-LL-2,6-diaminoheptanedioate <-> L-Glutamate + N-Succinyl-2-L-amino-6-oxoheptanedioate  (cytosol)
   Genes: WP_043055457.1 or WP_043058613.1

9. Homoserine kinase, EC 2.7.1.39
   ATP + L-Homoserine -> ADP + H+ + O-Phospho-L-homoserine  (cytosol)
   Genes: WP_043057016.1

10. Threonine synthase, EC 4.2.3.1
   H2O + O-Phospho-L-homoserine -> Phosphate + L-Threonine  (cytosol)
   Genes: WP_043056779.1 or WP_043057246.1

11. Succinyl-diaminopimelate desuccinylase, EC 3.5.1.18
   H2O + N-Succinyl-LL-2,6-diaminoheptanedioate -> LL-2,6-Diaminoheptanedioate + Succinate  (cytosol)
   Genes: WP_043058270.1

12. Diaminopimelate epimerase, EC 5.1.1.7
   LL-2,6-Diaminoheptanedioate <-> Meso-2,6-Diaminoheptanedioate  (cytosol)

13. Diaminopimelate decarboxylase, EC 4.1.1.20
   Meso-2,6-Diaminoheptanedioate + H+ -> CO2 + L-Lysine  (cytosol)
   Genes: WP_043057018.1

Subsystem: Threonine and Lysine Metabolism